Ligases: forming carbon-carbon bonds (EC 6.4) in the metabolic network bigg_iAF692 of Methanosarcina barkeri MS

- Pyruvate carboxylase (PC): hydrogencarbonate + ATP + pyruvate => ADP + H(+) + oxaloacetate + phosphate [cytoplasm]. Genes: Mbar_A1586 and Mbar_A1587. EC 6.4.1.1
